Pathway: Glutathione metabolism - Brucella pinnipedialis B2/94
KEGG pathway bpp00480
Organism: Brucella pinnipedialis B2/94 (Prokaryotes > Bacteria > Alphaproteobacteria > Brucella)
Derived from the reference map by orthology, which does not show that the pathway is active here.
Class: Metabolism > Metabolism of other amino acids

Glutathione biosynthesis, glutamate => glutathione (module M00118, complete in this genome):
1. L-Glutamate => gamma-L-Glutamyl-L-cysteine. ATP + L-Glutamate + L-Cysteine <=> ADP + Orthophosphate + gamma-L-Glutamyl-L-cysteine (R00894, EC 6.3.2.2). Catalysed by glutamate---cysteine ligase: BPI_II816.
2. gamma-L-Glutamyl-L-cysteine => Glutathione. ATP + gamma-L-Glutamyl-L-cysteine + Glycine <=> ADP + Orthophosphate + Glutathione (R00497, EC 6.3.2.3). Catalysed by glutathione synthase: gshB (BPI_I2189).

Further reactions:
  5-Oxoproline => L-Glutamate. ATP + 5-Oxoproline + 2 H2O <=> ADP + Orthophosphate + L-Glutamate (R00251, EC 3.5.2.9). Catalysed by 5-oxoprolinase (ATP-hydrolysing): BPI_II736.
  NADPH + Glutathione disulfide => NADP+ + Glutathione. 2 Glutathione + NADP+ <=> Glutathione disulfide + NADPH + H+ (R00115, EC 1.8.1.7). Catalysed by glutathione reductase (NADPH): gor (BPI_I1052).
  Cys-Gly => Glycine + L-Cysteine. Cys-Gly + H2O <=> L-Cysteine + Glycine (R00899, EC 3.4.11.1, 3.4.11.2). Catalysed by leucyl aminopeptidase: BPI_I2238, BPI_I720; aminopeptidase N: pepN (BPI_I654).
  RX + Glutathione => R-S-Glutathione. RX + Glutathione <=> Halide + R-S-Glutathione (R03522, EC 2.5.1.18). Catalysed by glutathione S-transferase: BPI_I1548, BPI_I735, BPI_II1057, BPI_II1100.
  R-S-Cysteinylglycine => S-Substituted L-cysteine + Glycine. R-S-Cysteinylglycine + H2O <=> S-Substituted L-cysteine + Glycine (R04951, EC 3.4.11.1, 3.4.11.2). Catalysed by leucyl aminopeptidase: BPI_I2238, BPI_I720; aminopeptidase N: pepN.
  Glutathione <=> Cys-Gly + 5-Oxoproline (R11861, EC 4.3.2.7). Catalysed by glutathione-specific gamma-glutamylcyclotransferase: BPI_I2051.
  Glutathione => Glutathione disulfide. 2 Glutathione + ROOH <=> Glutathione disulfide + H2O + ROH (R12578, EC 1.11.1.27). Catalysed by glutaredoxin/glutathione-dependent peroxiredoxin: BPI_I507.
  NADP+ => NADPH. Isocitrate + NADP+ <=> 2-Oxoglutarate + CO2 + NADPH + H+ (R00267, EC 1.1.1.42). Catalysed by isocitrate dehydrogenase: BPI_I1247.
  NADP+ => NADPH. 6-Phospho-D-gluconate + NADP+ <=> D-Ribulose 5-phosphate + CO2 + NADPH + H+ (R01528, EC 1.1.1.44). Catalysed by 6-phosphogluconate dehydrogenase: gnd (BPI_II111).
  NADP+ => NADPH. beta-D-Glucose 6-phosphate + NADP+ <=> D-Glucono-1,5-lactone 6-phosphate + NADPH + H+ (R02736, EC 1.1.1.363, 1.1.1.49). Catalysed by glucose-6-phosphate 1-dehydrogenase: zwf (BPI_II833).
  L-Ornithine => Putrescine. L-Ornithine <=> Putrescine + CO2 (R00670, EC 4.1.1.17). Catalysed by ornithine decarboxylase: BPI_II100.

Modules complete in this genome:
  Glutathione biosynthesis, glutamate => glutathione (M00118)
